Glutamate metabolism in Massilia alkalitolerans DSM 17462
Subsystem of EMBL GEMs Massilia alkalitolerans DSM 17462, a genome-scale metabolic model of Massilia alkalitolerans DSM 17462. It holds 6 reactions and 7 genes.
The model file names no subsystems; reactions are grouped by the subsystem or pathway that their identifiers have in BiGG, VMH, KEGG or MetaCyc, so a group may be only a fragment of its pathway.

1. Glutaminase, EC 6.3.5.5
   L-Glutamine + H2O → L-Glutamate + Ammonium  (periplasm)
   Genes: WP_027864921.1

2. Glutamine synthetase, EC 6.3.1.2
   ATP + L-Glutamate + Ammonium → ADP + L-Glutamine + H+ + Phosphate  (cytosol)
   Genes: WP_027866587.1 or WP_027866889.1

3. Glutaminase, EC 6.3.5.5
   L-Glutamine + H2O → L-Glutamate + Ammonium  (cytosol)
   Genes: WP_027864921.1

4. Glutamate dehydrogenase  NAD, EC 1.4.1.4
   L-Glutamate + H2O + NAD+ → 2-Oxoglutarate + H+ + NADH + Ammonium  (cytosol)
   Genes: WP_027864947.1 or WP_027865596.1

5. Glutamate dehydrogenase (NADP), EC 1.4.1.4
   L-Glutamate + H2O + NADP+ ⇌ 2-Oxoglutarate + H+ + NADPH + Ammonium  (cytosol)
   Genes: WP_027865596.1

6. Glutamate synthase (NADPH), EC 1.4.1.13
   2-Oxoglutarate + L-Glutamine + H+ + NADPH → 2 L-Glutamate + NADP+  (cytosol)
   Genes: WP_027866439.1 and WP_027866440.1